A KEGG organism pathway
Organism: Clostridium cochlearium (Prokaryotes > Bacteria > Clostridia > Clostridium)
Genes are placed on KEGG's reference pathway by orthology. The organism may not use every step.

Interactions and regulation (reference wiring, genes placed by orthology):
- Key: -> activation, -| inhibition, => induced expression, =| repressed expression, --- binding, -+- dissociation, ..> indirect effect, -/- lost interaction, ... state change.
- ptsI -> ptsH (phosphorylation)
- ptsH -> ptsG (phosphorylation)
- ptsG is linked to D-Glucose 6-phosphate (relation type not given)
- D-Glucose/D-Glucoside is linked to ptsG (relation type not given)

Genes:
- ptsI (SAMEA4530647_1555): phosphoenolpyruvate-protein phosphotransferase [K08483; EC 2.7.3.9]
- ptsH (SAMEA4530647_1115): HPr family phosphocarrier protein [K02784]
- ptsG (SAMEA4530647_0135): PTS system, glucose-specific IIABC component [K20118; EC 2.7.1.199]

The pathway described above: Phosphotransferase system (PTS) - Clostridium cochlearium
KEGG pathway ccoh02060
Class: Environmental Information Processing > Membrane transport
